Urea cycle in Phaeobacter italicus

Class: Nitrogen metabolism. Proteins placed by automatic annotation (unreviewed entries).

Sub-pathway: L-ornithine and urea from L-arginine
Step 1 of 1: arginase (EC 3.5.3.1). Genes: arcA (NIT7321_00729, A0A0H5CY04)
  L-arginine + H2O = urea + L-ornithine [RHEA:20569]
